A KEGG organism pathway
Organism: Pseudoalteromonas luteoviolacea (Prokaryotes > Bacteria > other Gammaproteobacteria > Pseudoalteromonas)
Genes are placed on KEGG's reference pathway by orthology. The organism may not use every step.

Genes
* S4054249_16785: RNA pyrophosphohydrolase [K08311; EC 3.6.1.-]
* S4054249_14490: ribonuclease [K08300; EC 3.1.26.12]
* S4054249_20060: RNA helicase [K03732; EC 5.6.2.7]
* eno (S4054249_16800): phosphopyruvate hydratase [K01689; EC 4.2.1.11]
* S4054249_06005: polyribonucleotide nucleotidyltransferase [K00962; EC 2.7.7.8]
* S4054249_00245: ATP-dependent RNA helicase RhlE [K11927; EC 5.6.2.7]
* S4054249_14120: DEAD/DEAH box helicase [K11927; EC 5.6.2.7]
* S4054249_21980: RNA helicase [K11927; EC 5.6.2.7]
* S4054249_19405: exoribonuclease R [K12573; EC 3.1.13.1]
* S4054249_16055: RNA helicase [K05592; EC 5.6.2.7]
* S4054249_04285: ATP-dependent DNA helicase RecQ [K03654; EC 5.6.2.4]
* S4054249_21285: recombinase RecQ [K03654; EC 5.6.2.4]
* rho (S4054249_20070): transcription termination factor Rho [K03628]
* S4054249_05780: ATP-dependent 6-phosphofructokinase [K00850; EC 2.7.1.11]
* dnaK (S4054249_21910): molecular chaperone DnaK [K04043]
* groEL (S4054249_01860): molecular chaperone GroEL [K04077; EC 5.6.1.7]
* S4054249_04095: RNA chaperone Hfq [K03666]
* S4054249_18240: RNA degradosome polyphosphate kinase [K00937; EC 2.7.4.1]
* S4054249_03630: poly(A) polymerase [K00970; EC 2.7.7.19]

This pathway is RNA degradation - Pseudoalteromonas luteoviolacea.
KEGG pathway plz03018
Class: Genetic Information Processing > Folding, sorting and degradation

The correct processing, quality control and turnover of cellular RNA molecules are critical to many aspects in the expression of genetic information. In eukaryotes, two major pathways of mRNA decay exist and both pathways are initiated by poly(A) shortening of the mRNA. In the 5' to 3' pathway, this is followed by decapping which then permits the 5' to 3' exonucleolytic degradation of transcripts. In the 3' to 5' pathway, the exosome, a large multisubunit complex, plays a key role. The exosome exists in archaeal cells, too. In bacteria, endoribonuclease E, a key enzyme involved in RNA decay and processing, organizes a protein complex called degradosome. RNase E or R interacts with the phosphate-dependent exoribonuclease polynucleotide phosphorylase, DEAD-box helicases, and additional factors in the RNA-degrading complex.
